# Protein biosynthesis > ribosome biogenesis > large ribosomal subunit (LSU) > LSU proteome > component RPL6

Organism: Beta vulgaris
Source: MapMan bin assignment (PLAZA 5.0)

Genes assigned to this bin (2):
- EL10Ac3g06957
- EL10Ac6g14005

Identifier: 17.1.2.1.4
Parent bin: Protein biosynthesis > ribosome biogenesis > large ribosomal subunit (LSU) > LSU proteome
